L-threonine degradation via oxydo-reductase pathway in Nakamurella aerolata

Class: Amino-acid degradation. Proteins placed by automatic annotation (unreviewed entries).

Sub-pathway: glycine from L-threonine
Step 1 of 2: L-threonine 3-dehydrogenase (EC 1.1.1.103). Genes: tdh (HKD39_07285, A0A849A638)
  L-threonine + NAD(+) = (2S)-2-amino-3-oxobutanoate + NADH + H(+) [RHEA:13161]
Step 2 of 2: glycine C-acetyltransferase (EC 2.3.1.29). Genes: kbl (HKD39_07280, A0A849A7A9)
  glycine + acetyl-CoA = (2S)-2-amino-3-oxobutanoate + CoA [RHEA:20736]
